Secondary Metabolites: Ubiquinol Biosynthesis (SMP0463805)

Organism: Bacteroides intestinalis
Category: Metabolite Pathway / Metabolic
Propagated by homology from SMP0000997

Description:
The biosynthesis of ubiquinol starts the interaction of 4-hydroxybenzoic acid interacting with an octaprenyl diphosphate. The former compound comes from the chorismate interacting with a chorismate lyase resulting in the release of a pyruvic acid and a 4-hydroxybenzoic acid. On the other hand, the latter compound, octaprenyl diphosphate is the result of a farnesyl pyrophosphate interacting with an isopentenyl pyrophosphate through an octaprenyl diphosphate synthase resulting in the release of a pyrophosphate and an octaprenyl diphosphate. The 4-hydroxybenzoic acid interacts with octaprenyl diphosphate through a 4-hydroxybenzoate octaprenyltransferase resulting in the release of a pyrophosphate and a 3-octaprenyl-4-hydroxybenzoate. The latter compound then interacts with a hydrogen ion through a 3-octaprenyl-4-hydroxybenzoate carboxy-lyase resulting in the release of a carbon dioxide and a 2-octaprenylphenol. The latter compound interacts with an oxygen molecule and a hydrogen ion through a NADPH driven 2-octaprenylphenol hydroxylase resulting in a NADP, a water molecule and a 2-octaprenyl-6-hydroxyphenol. The 2-octaprenyl-6-hydroxyphenol interacts with an S-adenosylmethionine through a bifunctional 3-demethylubiquinone-8 3-O-methyltransferase and 2-octaprenyl-6-hydroxyphenol methylase resulting in the release of a hydrogen ion, an s-adenosylhomocysteine and a 2-methoxy-6-(all-trans-octaprenyl)phenol. The latter compound then interacts with an oxygen molecule and a hydrogen ion through a NADPH driven 2-octaprenyl-6-methoxyphenol hydroxylase resulting in a NADP, a water molecule and a 2-methoxy-6-all trans-octaprenyl-2-methoxy-1,4-benzoquinol. The latter compound interacts with a S-adenosylmethionine through a bifunctional 2-octaprenyl-6-methoxy-1,4-benzoquinone methylase and S-adenosylmethionine:2-DMK methyltransferase resulting in a s-adenosylhomocysteine, a hydrogen ion and a 6-methoxy-3-methyl-2-all-trans-octaprenyl-1,4-benzoquinol. The 6-methoxy-3-methyl-2-all-trans-octaprenyl-1,4-benzoquinol. interacts with a reduced acceptor, an oxygen molecule through a 2-octaprenyl-3-methyl-6-methoxy-1,4-benzoquinone hydroxylase resulting in the release of a water molecule, an oxidized electron acceptor and a 3-demethylubiquinol-8. The latter compound then interacts with a S-adenosylmethionine through a bifunctional 3-demethylubiquinone-8 3-O-methyltransferase and 2-octaprenyl-6-hydroxyphenol methylase resulting in a hydrogen ion, a S-adenosylhomocysteine and a ubiquinol 8.

Proteins:
MFS transporter; Methyltransferase domain protein; Reductase; Methyltransferase; Polyprenyl synthetase

Genes in the diagram:
HMPREF2531_01801

Compounds and other labels in the diagram:
2-methoxy-6-(all-trans-octaprenyl)phenol;  2-methoxy-6-all trans-octaprenyl-2-methoxy-1,4-benzoquinol; 2-Octaprenyl-6-hydroxyphenol; 2-Octaprenylphenol; 3-demethylubiquinol-8; 3-Octaprenyl-4-hydroxybenzoate; 4-Hydroxybenzoic acid; 6-Methoxy-3-methyl-2-all-trans-octaprenyl-1,4-benzoquinol; Carbon dioxide; Chorismate; Coenzyme A; Disulfide ; Farnesyl pyrophosphate; Hydrogen Ion; Isopentenyl pyrophosphate; Magnesium; Manganese; NADP; NADPH; Octaprenyl diphosphate; oxidized electron acceptor; Oxygen; Phosphate; Protein; Pyrophosphate; Pyruvic acid; Reduced acceptor; S-Adenosylhomocysteine; S-Adenosylmethionine; Ubiquinol-8; Water